L-valine degradation in Stutzerimonas zhaodongensis

Class: Amino-acid degradation. Proteins placed by automatic annotation (unreviewed entries).

Member: 3-hydroxyisobutyrate dehydrogenase (EC 1.1.1.31). Genes: mmsB (EA797_15270, A0A3M2HHT5)
  3-hydroxy-2-methylpropanoate + NAD(+) = 2-methyl-3-oxopropanoate + NADH + H(+) [RHEA:17681]
